Target: Slc1a3
Organism: Mus musculus (translated from human by orthology)
Evidence: text mining, prediction, high-throughput screens or automatic expansion of pathway diagrams; not curated as such by hand
Identifier: P56564
Protein name: Excitatory amino acid transporter 1

Text-mined or predicted regulation:
- Transcription factors without a cited paper, each regulates transcription of Slc1a3: Cebpa [JASPAR, PAZAR, DoRothEA confidence C]; Ctcf, E2f1, Egr1, Esr1, Fos, Foxa1, Gata2, Gata3, Mitf, Prdm14, Sox2, Tal1, Tfap2c, Vdr [PAZAR, DoRothEA confidence D]; Hnf4a [HOCOMOCO, JASPAR, PAZAR, DoRothEA confidence C]; Spi1 [ARACNe-GTEx, PAZAR, DoRothEA confidence D]; Stat1 [PAZAR, ReMap, DoRothEA confidence B]; Usf2 [RegNetwork, TRED, DoRothEA confidence D]; Znf263 [ENCODE-proximal]